Organism: Mesobacillus boroniphilus JCM 21738. Proteins placed by automatic annotation (unreviewed entries).

Sub-pathway: AMP from IMP
Step 1 of 2: adenylosuccinate synthase (EC 6.3.4.4). Genes: purA (JCM21738_3244, W4RRV5)
  IMP + L-aspartate + GTP = N(6)-(1,2-dicarboxyethyl)-AMP + GDP + phosphate + 2 H(+) [RHEA:15753]
Step 2 of 2: adenylosuccinate lyase (EC 4.3.2.2). Genes: JCM21738_3494 (W4RQ66)
  (2S)-2-[5-amino-1-(5-phospho-beta-D-ribosyl)imidazole-4-carboxamido]succinate = 5-amino-1-(5-phospho-beta-D-ribosyl)imidazole-4-carboxamide + fumarate [RHEA:23920]
  N(6)-(1,2-dicarboxyethyl)-AMP = fumarate + AMP [RHEA:16853]

Pathway: AMP biosynthesis via de novo pathway (purine metabolism) in Mesobacillus boroniphilus JCM 21738.
